One subsystem of AGORA2 Aminivibrio pyruvatiphilus DSM 25964, a genome-scale metabolic model of Aminivibrio pyruvatiphilus DSM 25964, version 2.01: 10 reactions and 21 genes.

- 5-amino-1-(5-phospho-D-ribosyl)imidazole-4-carboxylate + H+ -> 5-amino-1-(5-phospho-D-ribosyl)imidazole + CO2 in the cytosol. 5aizc decarboxylase (EC 4.1.1.21), encoded by (unknown gene and Aminivibrio_pyruvatiphilus_DSM_25964__.RAST.CDS.984) or Aminivibrio_pyruvatiphilus_DSM_25964__.RAST.CDS.984.
- Allantoin + H2O -> allantoate + H+ in the cytosol. allantoinase (EC 3.5.2.5), encoded by Aminivibrio_pyruvatiphilus_DSM_25964__.RAST.CDS.1319 or Aminivibrio_pyruvatiphilus_DSM_25964__.RAST.CDS.129.
- H2O + IMP -> Inosine + phosphate in the cytosol. 5-Nucleotidase (IMP) (EC 3.1.3.5, 3.1.3.99), encoded by Aminivibrio_pyruvatiphilus_DSM_25964__.RAST.CDS.2780 or Aminivibrio_pyruvatiphilus_DSM_25964__.RAST.CDS.843.
- Inosine + phosphate <-> Hypoxanthine + alpha-D-Ribose 1-phosphate in the cytosol. Purine-Nucleoside Phosphorylase (Inosine) (EC 2.4.2.1, 2.4.2.15), encoded by Aminivibrio_pyruvatiphilus_DSM_25964__.RAST.CDS.1711.
- Deoxyinosine + phosphate <-> 2-Deoxy-D-ribose 1-phosphate + Hypoxanthine in the cytosol. Purine-Nucleoside Phosphorylase (Deoxyinosine) (EC 2.4.2.1, 2.4.2.4), encoded by Aminivibrio_pyruvatiphilus_DSM_25964__.RAST.CDS.1711.
- 2-deoxyadenosine + phosphate <-> 2-Deoxy-D-ribose 1-phosphate + Adenine in the cytosol. Purine-Nucleoside Phosphorylase (Deoxyadenosine) (EC 2.4.2.1), encoded by Aminivibrio_pyruvatiphilus_DSM_25964__.RAST.CDS.1711.
- Deoxyguanosine + phosphate <-> 2-Deoxy-D-ribose 1-phosphate + Guanine in the cytosol. Purine-Nucleoside Phosphorylase (Deoxyguanosine) (EC 2.4.2.1, 2.4.2.4), encoded by Aminivibrio_pyruvatiphilus_DSM_25964__.RAST.CDS.1711.
- Guanosine + phosphate <-> Guanine + alpha-D-Ribose 1-phosphate in the cytosol. Purine-Nucleoside Phosphorylase (Guanosine) (EC 2.4.2.1, 2.4.2.15), encoded by Aminivibrio_pyruvatiphilus_DSM_25964__.RAST.CDS.1711.
- 5-Phospho-alpha-D-ribose 1-diphosphate + Xanthine -> Diphosphate + Xanthosine 5-phosphate in the cytosol. xanthine phosphoribosyltransferase (EC 2.4.2.22, 2.4.2.8), encoded by Aminivibrio_pyruvatiphilus_DSM_25964__.RAST.CDS.3171 or Aminivibrio_pyruvatiphilus_DSM_25964__.RAST.CDS.2913.
- H2O + NAD+ + Xanthine -> H+ + NADH + Urate in the cytosol. Xanthine:NAD+ Oxidoreductase (EC 1.17.1.4), encoded by (Aminivibrio_pyruvatiphilus_DSM_25964__.RAST.CDS.1633 or Aminivibrio_pyruvatiphilus_DSM_25964__.RAST.CDS.3045) and (Aminivibrio_pyruvatiphilus_DSM_25964__.RAST.CDS.3044 or Aminivibrio_pyruvatiphilus_DSM_25964__.RAST.CDS.765 or Aminivibrio_pyruvatiphilus_DSM_25964__.RAST.CDS.3053 or Aminivibrio_pyruvatiphilus_DSM_25964__.RAST.CDS.1638 or Aminivibrio_pyruvatiphilus_DSM_25964__.RAST.CDS.1153 or Aminivibrio_pyruvatiphilus_DSM_25964__.RAST.CDS.815 or Aminivibrio_pyruvatiphilus_DSM_25964__.RAST.CDS.1633) and (Aminivibrio_pyruvatiphilus_DSM_25964__.RAST.CDS.3055 or Aminivibrio_pyruvatiphilus_DSM_25964__.RAST.CDS.764 or Aminivibrio_pyruvatiphilus_DSM_25964__.RAST.CDS.815 or Aminivibrio_pyruvatiphilus_DSM_25964__.RAST.CDS.1153 or Aminivibrio_pyruvatiphilus_DSM_25964__.RAST.CDS.3043 or Aminivibrio_pyruvatiphilus_DSM_25964__.RAST.CDS.1637 or Aminivibrio_pyruvatiphilus_DSM_25964__.RAST.CDS.1634).

Subsystem: Purine catabolism